Carbon fixation pathways in prokaryotes - Coprobacter fastidiosus
KEGG pathway cfas00720
Organism: Coprobacter fastidiosus (Prokaryotes > Bacteria > Bacteroidota > Coprobacter)
Derived from the reference map by orthology, which does not show that the pathway is active here.
Class: Metabolism > Energy metabolism

[Phosphate acetyltransferase-acetate kinase pathway, acetyl-CoA => acetate (module M00579, complete in this genome)]
1. Acetyl-CoA <=> Acetyl phosphate. Acetyl-CoA + Orthophosphate <=> CoA + Acetyl phosphate (R00230, EC 2.3.1.8). Catalysed by phosphate acetyltransferase: pta (Cfast33896_15010).
2. Acetyl phosphate <=> Acetate. ATP + Acetate <=> ADP + Acetyl phosphate (R00315, EC 2.7.2.1). Catalysed by acetate kinase: Cfast33896_15020.

[Reductive citrate cycle (Arnon-Buchanan cycle) (module M00173, partly present)]
1. Acetyl-CoA => Pyruvate. 2 Reduced ferredoxin + Acetyl-CoA + CO2 + 2 H+ <=> 2 Oxidized ferredoxin + Pyruvate + CoA (R01196, EC 1.2.7.1, 1.2.7.11). Catalysed by 2-oxoglutarate/2-oxoacid ferredoxin oxidoreductase subunit alpha: Cfast33896_07200, Cfast33896_17140; 2-oxoglutarate/2-oxoacid ferredoxin oxidoreductase subunit beta: Cfast33896_07210, Cfast33896_17150; pyruvate-ferredoxin/flavodoxin oxidoreductase: nifJ (Cfast33896_23380). Alternatively: Pyruvate + CoA + Oxidized flavodoxin <=> Acetyl-CoA + CO2 + Reduced flavodoxin (R10866, EC 1.2.8.1). Catalysed by pyruvate-ferredoxin/flavodoxin oxidoreductase: nifJ.
2. Pyruvate => Phosphoenolpyruvate. ATP + Pyruvate + Orthophosphate <=> AMP + Phosphoenolpyruvate + Diphosphate (R00206, EC 2.7.9.1). Catalysed by pyruvate, orthophosphate dikinase: ppdK (Cfast33896_01740).
3. Phosphoenolpyruvate => Oxaloacetate. Reaction R00345. No gene is listed for this step.
4. Oxaloacetate => (S)-Malate. (S)-Malate + NAD+ <=> Oxaloacetate + NADH + H+ (R00342, EC 1.1.1.37). Catalysed by malate dehydrogenase: Cfast33896_07240, mdh (Cfast33896_15390).
5. (S)-Malate <=> Fumarate. (S)-Malate <=> Fumarate + H2O (R01082, EC 4.2.1.2). Catalysed by fumarate hydratase, class I: Cfast33896_20970.
6. Fumarate <=> Succinate. Quinone + Succinate <=> Hydroquinone + Fumarate (R02164, EC 1.3.5.1). Catalysed by succinate dehydrogenase flavoprotein subunit: Cfast33896_18550; succinate dehydrogenase iron-sulfur subunit: Cfast33896_18560; succinate dehydrogenase cytochrome b subunit: Cfast33896_18540.
7. Succinate => Succinyl-CoA. Reaction R00405. No gene is listed for this step.
8. Succinyl-CoA => 2-Oxoglutarate. 2 Reduced ferredoxin + Succinyl-CoA + CO2 + 2 H+ <=> 2 Oxidized ferredoxin + 2-Oxoglutarate + CoA (R01197, EC 1.2.7.11, 1.2.7.3). Catalysed by 2-oxoglutarate/2-oxoacid ferredoxin oxidoreductase subunit alpha: Cfast33896_07200, Cfast33896_17140; 2-oxoglutarate/2-oxoacid ferredoxin oxidoreductase subunit beta: Cfast33896_07210, Cfast33896_17150; 2-oxoglutarate ferredoxin oxidoreductase subunit delta: Cfast33896_07190; 2-oxoglutarate ferredoxin oxidoreductase subunit gamma: Cfast33896_07220.
9. 2-Oxoglutarate => Isocitrate. Isocitrate + NADP+ <=> 2-Oxoglutarate + CO2 + NADPH + H+ (R00267, EC 1.1.1.42). Catalysed by isocitrate dehydrogenase: icd (Cfast33896_01900).
10. Isocitrate => cis-Aconitate. Isocitrate <=> cis-Aconitate + H2O (R01900, EC 4.2.1.3). Catalysed by aconitate hydratase: Cfast33896_01910.
11. cis-Aconitate => Citrate. Citrate <=> cis-Aconitate + H2O (R01325, EC 4.2.1.3). Catalysed by aconitate hydratase: Cfast33896_01910.
12. Citrate => (3S)-Citryl-CoA. Reaction R01322. No gene is listed for this step.
13. (3S)-Citryl-CoA => Oxaloacetate + Acetyl-CoA. Reaction R00354. No gene is listed for this step.

[Further reactions]
* Acetyl-CoA => Malonyl-CoA. ATP + Acetyl-CoA + HCO3- <=> ADP + Orthophosphate + Malonyl-CoA (R00742, EC 6.4.1.2). Catalysed by acetyl-CoA carboxylase, biotin carboxylase subunit: accC_2 (Cfast33896_26550), accC_1 (Cfast33896_06510).
* (S)-Methylmalonyl-CoA => (R)-Methylmalonyl-CoA. (R)-Methylmalonyl-CoA <=> (S)-Methylmalonyl-CoA (R02765, EC 5.1.99.1). Catalysed by methylmalonyl-CoA/ethylmalonyl-CoA epimerase: mce (Cfast33896_24610).
* (R)-Methylmalonyl-CoA <=> Succinyl-CoA (R00833, EC 5.4.99.2). Catalysed by methylmalonyl-CoA mutase: mutA (Cfast33896_06800), scpA (Cfast33896_06810).
* 10-Formyltetrahydrofolate => 5,10-Methenyltetrahydrofolate. 5,10-Methenyltetrahydrofolate + H2O <=> 10-Formyltetrahydrofolate + H+ (R01655, EC 3.5.4.9). Catalysed by methylenetetrahydrofolate dehydrogenase (NADP+) / methenyltetrahydrofolate cyclohydrolase: folD (Cfast33896_08770).
* 5,10-Methenyltetrahydrofolate => 5,10-Methylenetetrahydrofolate. 5,10-Methylenetetrahydrofolate + NADP+ <=> 5,10-Methenyltetrahydrofolate + NADPH (R01220, EC 1.5.1.5). Catalysed by methylenetetrahydrofolate dehydrogenase (NADP+) / methenyltetrahydrofolate cyclohydrolase: folD.
* 5,10-Methylenetetrahydrofolate => 5-Methyltetrahydrofolate. 5-Methyltetrahydrofolate + NAD+ <=> 5,10-Methylenetetrahydrofolate + NADH + H+ (R07168, EC 1.5.1.54). Catalysed by methylenetetrahydrofolate reductase (NADH): metF (Cfast33896_26450).
* Acetate => Acetyl-CoA. ATP + Acetate + CoA <=> AMP + Diphosphate + Acetyl-CoA (R00235, EC 6.2.1.1). Catalysed by acetyl-CoA synthetase: Cfast33896_13710.

[Modules complete in this genome]
* Phosphate acetyltransferase-acetate kinase pathway, acetyl-CoA => acetate (M00579)
